A KEGG organism pathway
Organism: Roseibium algicola (Prokaryotes > Bacteria > Alphaproteobacteria > Roseibium)
The steps and any description are KEGG's general ones. This genome's genes are matched to them by orthology.

## Reactions
  Palmitoyl-CoA => Hexadecanoic acid. Palmitoyl-CoA + H2O <=> CoA + Hexadecanoic acid (R01274, EC 3.1.2.2, 3.1.2.20, 3.1.2.-). Catalysed by acyl-CoA thioesterase I: B0E33_13540; acyl-CoA thioesterase II: B0E33_12570; acyl-CoA thioesterase: B0E33_06700.

Name of this pathway: Biosynthesis of unsaturated fatty acids - Roseibium algicola
KEGG pathway lagg01040
Class: Metabolism > Lipid metabolism
